One subsystem of KBase model GCF_000265525.1, a genome-scale metabolic model of Thermococcus cleftensis: 6 reactions and 5 genes.
The model file names no subsystems; reactions are grouped by the subsystem or pathway that their identifiers have in BiGG, VMH, KEGG or MetaCyc, so a group may be only a fragment of its pathway.

1. Cadmium-translocating P-type ATPase, EC 3.6.3.3, 3.6.3.46, 3.A.3.-.-
   H2O [cytosol] + ATP [cytosol] + Cd2+ [cytosol] → ADP [cytosol] + Phosphate [cytosol] + H+ [cytosol] + Cd2+ [extracellular space]
   Genes: CL1_RS09570 and CL1_RS09540 and CL1_RS09550

2. iron (II) transport via ABC system
   H2O [cytosol] + ATP [cytosol] + Fe2+ [extracellular space] → ADP [cytosol] + Phosphate [cytosol] + H+ [cytosol] + Fe2+ [cytosol]
   Genes: feoB

3. zinc transport via ABC system, EC 3.A.1.15.-, 7.2.2.s
   H2O [cytosol] + ATP [cytosol] + Zn2+ [extracellular space] → ADP [cytosol] + Phosphate [cytosol] + Zn2+ [cytosol] + H+ [cytosol]
   Genes: CL1_RS09855

4. ATP phosphohydrolase (ferric-ion-transporting), EC 3.6.3.30, 7.2.2.e
   H2O [cytosol] + ATP [cytosol] + fe3 [extracellular space] → ADP [cytosol] + Phosphate [cytosol] + H+ [cytosol] + fe3 [cytosol]

5. Mercury (Hg+2) ABC transporter
   H2O [cytosol] + ATP [cytosol] + Hg2+ [cytosol] → ADP [cytosol] + Phosphate [cytosol] + H+ [cytosol] + Hg2+ [extracellular space]
   Genes: CL1_RS09570 and CL1_RS09540 and CL1_RS09550

6. Hydrogen sulfide oxidation
   Sulfate + H+ → 2 O2 + H2S  (cytosol)

Genes: CL1_RS09570, CL1_RS09540, CL1_RS09550, feoB, CL1_RS09855

Subsystem: Inorganic Ion Transport and Metabolism